FAD biosynthesis in Oharaeibacter diazotrophicus

Class: Cofactor biosynthesis. Proteins placed by automatic annotation (unreviewed entries).

Sub-pathway: FAD from FMN
Step 1 of 1: FAD synthase (EC 2.7.7.2); riboflavin kinase (EC 2.7.1.26). Genes: EDD54_3418 (A0A4R6RCP7)
  FMN + ATP + H(+) = FAD + diphosphate [RHEA:17237]
  riboflavin + ATP = FMN + ADP + H(+) [RHEA:14357]
